Betaine biosynthesis via choline pathway in Burkholderia singularis

Class: Amine and polyamine biosynthesis. Proteins placed by automatic annotation (unreviewed entries).

Sub-pathway: betaine from betaine aldehyde
Step 1 of 1: betaine-aldehyde dehydrogenase (EC 1.2.1.8); choline dehydrogenase (EC 1.1.99.1). Genes: betA (WS67_22130, A0A103DWP0)
  betaine aldehyde + NAD(+) + H2O = glycine betaine + NADH + 2 H(+) [RHEA:15305]
  choline + A = betaine aldehyde + AH2 [RHEA:17433]
Step 1 of 1: betaine-aldehyde dehydrogenase (EC 1.2.1.8). Genes: betB (WS67_22135, A0A103DWB6)
  betaine aldehyde + NAD(+) + H2O = glycine betaine + NADH + 2 H(+) [RHEA:15305]
  betaine aldehyde + NADP(+) + H2O = glycine betaine + NADPH + 2 H(+) [RHEA:30067]

Not placed at a step:
Other members. Genes: betI (WS67_22140, A0A103DWA8)
